Pathway: Phototransduction - Molothrus ater (brown-headed cowbird)
KEGG pathway mate04744
Organism: Molothrus ater (brown-headed cowbird) (Eukaryotes > Animals > Birds > Passeriformes)
Derived from the reference map by orthology, which does not show that the pathway is active here.
Only part of this genome's gene assignments is listed here.
Class: Organismal Systems > Sensory system

Interactions and regulation (reference wiring, genes placed by orthology):
- Key: -> activation, -| inhibition, => induced expression, =| repressed expression, --- binding, -+- dissociation, ..> indirect effect, -/- lost interaction, ... state change.
- Calcium cation --- GUCA1C group (GUCA1C, GUCA1B, GUCA1A, 118698186 [GUCA1])
- Calcium cation --- CALM2 group (CALM2, CALM1, CALML4, 118698298 [CALM])
- CALM2 group -| CNGA1
- 3',5'-Cyclic GMP --- CNGA1
- GRK7 -| RHO/118696421 [RHO] (phosphorylation)
- RHO/118696421 [RHO] -> GNB1
- GNB1 -> PDE6B/PDE6G
- SAG -| RHO/118696421 [RHO]
- RGS9 -| GNB1
- Magnesium cation --- GUCA1C group
- RHO/118696421 [RHO] --- 11-cis-Retinal
- Retinal --- RHO/118696421 [RHO]
- 3',5'-Cyclic GMP -+- CNGA1

Genes:
- GRK7 (118690032): rhodopsin kinase [K00909; EC 2.7.11.14]
- CALM2 (118684772): calmodulin [K02183]
- CALM1 (118687065): calmodulin [K02183]
- CALML4 (118690676): calmodulin [K02183]
- 118698298: calmodulin [K02183]
- RHO (118691631): rhodopsin [K04250]
- 118696421: rhodopsin [K04250]
- GNB1 (118694839): guanine nucleotide-binding protein G(I)/G(S)/G(T) subunit beta-1 [K04536]
- CNGA1 (118686517): cyclic nucleotide gated channel alpha 1 [K04948]
- GUCA1C (118689754): guanylate cyclase activator 1 [K08328]
- GUCA1B (118696353): guanylate cyclase activator 1 [K08328]
- GUCA1A (118696356): guanylate cyclase activator 1 [K08328]
- 118698186: guanylate cyclase activator 1 [K08328]
- SLC24A1 (118690839): solute carrier family 24 (sodium/potassium/calcium exchanger), member 1 [K13749]
- PDE6B (118699368): rod cGMP-specific 3',5'-cyclic phosphodiesterase subunit beta [K13756; EC 3.1.4.35]
- PDE6G (118693819): retinal rod rhodopsin-sensitive cGMP 3',5'-cyclic phosphodiesterase subunit gamma [K13759]
- RGS9 (118693801): regulator of G-protein signaling 9 [K13765]
- SAG (118689997): S-arrestin [K19627]
